Styrene degradation - Pseudoxanthomonas koreensis
KEGG pathway pkq00643
Organism: Pseudoxanthomonas koreensis (Prokaryotes > Bacteria > other Gammaproteobacteria > Pseudoxanthomonas)
Genes are placed on KEGG's reference pathway by orthology. The organism may not use every step.
Only part of this genome's gene assignments is listed here.
Class: Metabolism > Xenobiotics biodegradation and metabolism

[Reactions]
- Homogentisate => 4-Maleylacetoacetate. Homogentisate + Oxygen <=> 4-Maleylacetoacetate (R02519, EC 1.13.11.5). Catalysed by homogentisate 1,2-dioxygenase: hmgA (ACEJ41_01360).
- 4-Maleylacetoacetate <=> 4-Fumarylacetoacetate (R03181, EC 5.2.1.2). Catalysed by maleylacetoacetate isomerase: maiA (ACEJ41_01580).
